Pyruvate fermentation to lactate in Abiotrophia defectiva ATCC 49176

Class: Fermentation. Proteins placed by automatic annotation (unreviewed entries).

Sub-pathway: (S)-lactate from pyruvate
Step 1 of 1: L-lactate dehydrogenase (EC 1.1.1.27). Genes: ldh (GCWU000182_001891, W1Q169)
  (S)-lactate + NAD(+) = pyruvate + NADH + H(+) [RHEA:23444]
